Organism: Saccharum spontaneum
Source: MapMan bin assignment (PLAZA 5.0)

Genes assigned to this bin (5):
Sspon.07G0003170-2B, Sspon.07G0003170-1A, Sspon.07G0003170-1P, Sspon.07G0003170-4D, Sspon.07G0003170-3C

MapMan bin: Protein biosynthesis > ribosome biogenesis > large ribosomal subunit (LSU) > LSU proteome > component RPL28
Identifier: 17.1.2.1.29
Parent bin: Protein biosynthesis > ribosome biogenesis > large ribosomal subunit (LSU) > LSU proteome
